Organism: Salicibibacter kimchii. Proteins placed by automatic annotation (unreviewed entries).

Member: 3-hydroxyacyl-CoA dehydrogenase (EC 1.1.1.35). Genes: DT065_09335 (A0A345BZ16)
  a (3S)-3-hydroxyacyl-CoA + NAD(+) = a 3-oxoacyl-CoA + NADH + H(+) [RHEA:22432]

Pathway: fatty acid beta-oxidation (lipid metabolism) in Salicibibacter kimchii.
